Prephenate biosynthesis in Paenibacillus stellifer

Class: Metabolic intermediate biosynthesis. Proteins placed by automatic annotation (unreviewed entries).

Sub-pathway: prephenate from chorismate
Step 1 of 1: chorismate mutase (EC 5.4.99.5). Genes: PSTEL_17475 (A0A089LUN0)
  chorismate = prephenate [RHEA:13897]
